Teichoic acid biosynthesis - Halopiger xanaduensis
KEGG pathway hxa00552
Organism: Halopiger xanaduensis (Prokaryotes > Archaea > Methanobacteriota > Halopiger)
Genes are placed on KEGG's reference pathway by orthology. The organism may not use every step.
Class: Metabolism > Glycan biosynthesis and metabolism

## Reactions
* di-trans,poly-cis-Undecaprenyl diphosphate => di-trans,poly-cis-Undecaprenyl phosphate. di-trans,poly-cis-Undecaprenyl diphosphate + H2O <=> di-trans,poly-cis-Undecaprenyl phosphate + Orthophosphate (R05627, EC 3.6.1.27). Catalysed by undecaprenyl-diphosphatase: Halxa_2336.
